Organism: Flavobacterium cyanobacteriorum. Proteins placed by automatic annotation (unreviewed entries).

Sub-pathway: CMP-3-deoxy-D-manno-octulosonate from 3-deoxy-D-manno-octulosonate and CTP
Step 1 of 1: 3-deoxy-manno-octulosonate cytidylyltransferase (EC 2.7.7.38). Genes: kdsB (CHU92_09380, A0A255Z5K7), kdsB (CHU92_09690, A0A255Z7I7)
  3-deoxy-alpha-D-manno-oct-2-ulosonate + CTP = CMP-3-deoxy-beta-D-manno-octulosonate + diphosphate [RHEA:23448]

Pathway: CMP-3-deoxy-D-manno-octulosonate biosynthesis (nucleotide-sugar biosynthesis) in Flavobacterium cyanobacteriorum.
